Pathway: Glycosphingolipid biosynthesis - globo and isoglobo series - Solanum tuberosum (potato)
KEGG pathway sot00603
Organism: Solanum tuberosum (potato) (Eukaryotes > Plants > Eudicots > Nightshade family)
Derived from the reference map by orthology, which does not show that the pathway is active here.
Class: Metabolism > Glycan biosynthesis and metabolism

Reactions:
- Lactosylceramide => Globotriaosylceramide. UDP-D-galactose + Lactosylceramide <=> UDP + Globotriaosylceramide (R05960, EC 2.4.1.228). Catalysed by lactosylceramide 4-alpha-galactosyltransferase: 102603042, 102584175, 102589435.
- Globotriaosylceramide => Lactosylceramide. H2O + Globotriaosylceramide <=> D-Galactose + Lactosylceramide (R05961, EC 3.2.1.22). Catalysed by alpha-galactosidase: 102582623, 102601840, 102601663.
- Globoside => Globotriaosylceramide. H2O + Globoside <=> N-Acetyl-D-galactosamine + Globotriaosylceramide (R05963, EC 3.2.1.52). Catalysed by hexosaminidase: 102599076, 102601921, 102589156.
- Globoside => IV4-alpha-Gal-Gb4Cer. UDP-D-galactose + Globoside <=> UDP + IV4-alpha-Gal-Gb4Cer (R11376, EC 2.4.1.228). Catalysed by lactosylceramide 4-alpha-galactosyltransferase: 102603042, 102584175, 102589435.
- NORint => NOR2 antigen. UDP-D-galactose + NORint <=> UDP + NOR2 antigen (R11377, EC 2.4.1.228). Catalysed by lactosylceramide 4-alpha-galactosyltransferase: 102603042, 102584175, 102589435.
